A KEGG organism pathway
Organism: Cervus canadensis (wapiti) (Eukaryotes > Animals > Mammals > Artiodactyla)
Projected from a reference pathway through KEGG orthologs, so not all of it need apply to this organism.

## Interactions and regulation (reference wiring, genes placed by orthology)
- BGC 945 inhibits TYMS.
- Plevitrexed (INN) inhibits TYMS.
- Talotrexin ammonium (USAN) inhibits DHFR/122427650 [DHFR]/122438110 [DHFR].
- Trimetrexate (USAN/INN) inhibits DHFR/122427650 [DHFR]/122438110 [DHFR].
- CHUK/IKBKB/IKBKG indirectly activates NFKB1/RELA.
- NFKB1/RELA induces expression of TNF, IL1B and IL6.

## Genes
- 122427650: dihydrofolate reductase-like [K00287; EC 1.5.1.3]
- 122438110: dihydrofolate reductase-like [K00287; EC 1.5.1.3]
- DHFR (122439577): dihydrofolate reductase isoform X1 [K00287; EC 1.5.1.3]
- MTR (122446599): methionine synthase isoform X1 [K00548; EC 2.1.1.13]
- TYMS (122425596): thymidylate synthase [K00560; EC 2.1.1.45]
- SHMT2 (122427446): serine hydroxymethyltransferase, mitochondrial isoform X1 [K00600; EC 2.1.2.1]
- SHMT1 (122444022): serine hydroxymethyltransferase, cytosolic [K00600; EC 2.1.2.1]
- ATIC (122426429): bifunctional purine biosynthesis protein ATIC [K00602; EC 2.1.2.3, 3.5.4.10]
- GGH (122451112): gamma-glutamyl hydrolase [K01307; EC 3.4.19.9]
- FPGS (122442195): folylpolyglutamate synthase, mitochondrial isoform X1 [K01930; EC 6.3.2.17]
- NFKB1 (122422050): nuclear factor NF-kappa-B p105 subunit isoform X1 [K02580]
- TNF (122430072): tumor necrosis factor [K03156]
- CHUK (122446045): inhibitor of nuclear factor kappa-B kinase subunit alpha isoform X1 [K04467; EC 2.7.11.10]
- IL1B (122441784): interleukin-1 beta [K04519]
- RELA (122430633): transcription factor p65 isoform X1 [K04735]
- IL6 (122438196): interleukin-6 [K05405]
- ABCC1 (122432785): multidrug resistance-associated protein 1 isoform X1 [K05665; EC 7.6.2.3]
- ABCC2 (122446479): ATP-binding cassette sub-family C member 2 [K05666]
- ABCC3 (122443506): ATP-binding cassette sub-family C member 3 [K05667]
- ABCC5 (122444872): multidrug resistance-associated protein 5 isoform X1 [K05668]
- ABCC4 (122447141): ATP-binding cassette sub-family C member 4 isoform X1 [K05673]
- 122447235: ATP-binding cassette sub-family C member 4-like [K05673]
- 122447237: LOW QUALITY PROTEIN: ATP-binding cassette sub-family C member 4-like [K05673]
- 122447238: ATP-binding cassette sub-family C member 4-like [K05673]
- 122447239: ATP-binding cassette sub-family C member 4-like [K05673]
- 122447240: ATP-binding cassette sub-family C member 4-like [K05673]
- 122447477: ATP-binding cassette sub-family C member 4-like isoform X1 [K05673]
- 122447587: ATP-binding cassette sub-family C member 4-like isoform X1 [K05673]
- 122447588: ATP-binding cassette sub-family C member 4-like [K05673]
- 122447589: ATP-binding cassette sub-family C member 4-like isoform X1 [K05673]
- 122447590: LOW QUALITY PROTEIN: ATP-binding cassette sub-family C member 4-like [K05673]
- 122447592: ATP-binding cassette sub-family C member 4-like [K05673]
- ABCG2 (122422251): broad substrate specificity ATP-binding cassette transporter ABCG2 [K05681]
- IKBKB (122432633): inhibitor of nuclear factor kappa-B kinase subunit beta isoform X1 [K07209; EC 2.7.11.10]
- IKBKG (122434540): NF-kappa-B essential modulator isoform X1 [K07210]
- GART (122428721): trifunctional purine biosynthetic protein adenosine-3 [K11787; EC 6.3.4.13, 2.1.2.2, 6.3.3.1]
- 122449724: folate receptor alpha [K13649]
- 122450155: folate receptor beta-like isoform X1 [K13649]
- 122450156: folate receptor alpha-like [K13649]
- SLC19A1 (122445437): solute carrier family 19 (folate transporter), member 1 [K14609]
- SLC46A1 (122448526): MFS transporter, PCFT/HCP family, solute carrier family 46 (folate transporter), member 1 [K14613]
- MTHFR (122451796): methylenetetrahydrofolate reductase isoform X1 [K25004; EC 1.5.1.53]

This pathway is Antifolate resistance - Cervus canadensis (wapiti).
KEGG pathway ccad01523
Class: Human Diseases > Drug resistance: antineoplastic
